Nucleotide Salvage Pathway in Mycobacterium neoaurum VKM Ac 1815D
Subsystem of EMBL GEMs Mycobacterium neoaurum VKM Ac 1815D, a genome-scale metabolic model of Mycobacterium neoaurum VKM Ac 1815D. It holds 80 reactions and 62 genes.
The model file names no subsystems; reactions are grouped by the subsystem or pathway that their identifiers have in BiGG, VMH, KEGG or MetaCyc, so a group may be only a fragment of its pathway.

reaction | equation | compartment | EC | gene rule | PMID
Adenosine deaminase | Adenosine + H+ + H2O → Inosine + Ammonium | cytosol | 3.5.4.4 | MyAD_RS07825 [WP_023985416_1] | -
Inosine hydrolase | H2O + Inosine → Hypoxanthine + D-Ribose | cytosol | 3.2.2.8 | WP_019510180.1 | -
Hypoxanthine dehydrogenase | H2O + Hypoxanthine + NAD+ → H+ + NADH + Xanthine | cytosol | 1.17.1.4 | MyAD_RS23480 [WP_019511042_1] or MyAD_RS10125 [WP_019514577_1] | -
Purine-nucleoside phosphorylase (Xanthosine) | Phosphate + Xanthosine ⇌ Alpha-D-Ribose 1-phosphate + Xanthine | cytosol | 2.4.2.1 | MyAD_RS07875 [WP_019510091_1] | -
Purine-nucleoside phosphorylase (Adenosine) | Adenosine + Phosphate ⇌ Adenine + Alpha-D-Ribose 1-phosphate | cytosol | 2.4.2.1 | MyAD_RS07875 [WP_019510091_1] | -
Adenine deaminase | Adenine + H+ + H2O → Hypoxanthine + Ammonium | cytosol | 3.5.4.2 | MyAD_RS09680 [WP_019514486_1] | -
Hypoxanthine phosphoribosyltransferase (Hypoxanthine) | Hypoxanthine + 5-Phospho-alpha-D-ribose 1-diphosphate → IMP + Diphosphate | cytosol | 2.4.2.8 | hpt [WP_019510807_1] | -
Purine-nucleoside phosphorylase (Inosine) | Inosine + Phosphate ⇌ Hypoxanthine + Alpha-D-Ribose 1-phosphate | cytosol | 2.4.2.15 | MyAD_RS07875 [WP_019510091_1] | -
Purine-nucleoside phosphorylase (Deoxyinosine) | Deoxyinosine + Phosphate ⇌ 2-Deoxy-D-ribose 1-phosphate + Hypoxanthine | cytosol | 2.4.2.4 | MyAD_RS07875 [WP_019510091_1] | -
Purine-nucleoside phosphorylase (Deoxyadenosine) | Deoxyadenosine + Phosphate ⇌ 2-Deoxy-D-ribose 1-phosphate + Adenine | cytosol | 2.4.2.1 | MyAD_RS07875 [WP_019510091_1] | -
Purine-nucleoside phosphorylase (Deoxyguanosine) | Deoxyguanosine + Phosphate ⇌ 2-Deoxy-D-ribose 1-phosphate + Guanine | cytosol | 2.4.2.4 | MyAD_RS07875 [WP_019510091_1] | -
Thymidine phosphorylase | Phosphate + Thymidine ⇌ 2-Deoxy-D-ribose 1-phosphate + Thymine | cytosol | 2.4.2.4 | MyAD_RS07820 [WP_019510102_1] | -
Guanine deaminase | Guanine + H+ + H2O → Ammonium + Xanthine | cytosol | 3.5.4.3 | MyAD_RS15305 [WP_019510026_1] or MyAD_RS24110 [WP_019512533_1] | -
Xanthine dehydrogenase | H2O + NAD+ + Xanthine → H+ + NADH + Urate | cytosol | 1.17.1.4 | MyAD_RS23480 [WP_019511042_1] or MyAD_RS09505 [WP_019514450_1] or MyAD_RS10125 [WP_019514577_1] | -
Purine-nucleoside phosphorylase (Guanosine) | Guanosine + Phosphate ⇌ Guanine + Alpha-D-Ribose 1-phosphate | cytosol | 2.4.2.15 | MyAD_RS07875 [WP_019510091_1] | -
Adenine phosphoribosyltransferase | Adenine + 5-Phospho-alpha-D-ribose 1-diphosphate → AMP + Diphosphate | cytosol | 2.4.2.8 | MyAD_RS12320 [WP_019511283_1] | -
Adenylate kinase | AMP + ATP ⇌ 2 ADP | cytosol | 2.7.4.3 | MyAD_RS06800 [WP_023985352_1] | -
Adentylate kinase (GTP) | AMP + GTP ⇌ ADP + GDP | cytosol | 2.7.4.4 | MyAD_RS06800 [WP_023985352_1] | -
Adenylate cyclase | ATP → CAMP + Diphosphate | cytosol | 4.6.1.1 | MyAD_RS20115 [WP_019510548_1] or MyAD_RS21220 [WP_019511397_1] or WP_019511482.1 or MyAD_RS19725 [WP_019511562_1] or WP_081649927.1 | -
3',5'-cyclic-nucleotide phosphodiesterase | CAMP + H2O → AMP + H+ | cytosol | 3.1.4.53 | MyAD_RS14410 [WP_019512731_1] | -
Adenosine kinase | Adenosine + ATP → ADP + AMP + H+ | cytosol | 2.7.1.74 | MyAD_RS17620 [WP_019512418_1] | -
Ap4A synthetase | 2 ATP + H+ → P1,P4-Bis(5'-adenosyl) tetraphosphate + Diphosphate | cytosol | 2.7.7 | lysS [WP_019512610_1] or lysX [WP_023985934_1] | -
Ap4A hydrolase | P1,P4-Bis(5'-adenosyl) tetraphosphate + H2O → 2 ADP + 2 H+ | cytosol | 3.6.1.41 | MyAD_RS12215 [WP_019512665_1] | -
ATP amine hydrolysis (spontaneous) | ATP + H+ + H2O → ITP + Ammonium | cytosol | 3.5.4.18 | none (spontaneous) | -
Adentylate kinase (ITP) | AMP + ITP ⇌ ADP + IDP | cytosol | - | MyAD_RS06800 [WP_023985352_1] | -
Nucleoside-triphosphatase (ITP) | H2O + ITP → H+ + IDP + Phosphate | cytosol | 3.6.1.5 | rsgA [WP_023985441_1] | -
Nucleoside triphosphate pyrophosphorylase (itp) | H2O + ITP → H+ + IMP + Diphosphate | cytosol | 3.6.1.8 | rdgB [WP_023986086_1] | -
Cytosine deaminase | Cytosine + H+ + H2O → Ammonium + Uracil | cytosol | 3.5.4.1 | MyAD_RS00135 [WP_019510879_1] or WP_045546681.1 | -
Uracil phosphoribosyltransferase | 5-Phospho-alpha-D-ribose 1-diphosphate + Uracil → Diphosphate + UMP | cytosol | 2.4.2.9 | upp [WP_019510097_1] or upp [WP_019510189_1] or WP_019514080.1 | -
UMP kinase | ATP + UMP ⇌ ADP + UDP | cytosol | 2.7.4.4 | pyrH [WP_019511997_1] or cmk [WP_019512129_1] | -
Cytidine deaminase | Cytidine + H+ + H2O → Ammonium + Uridine | cytosol | 3.5.4.5 | MyAD_RS07815 [WP_023985415_1] | -
Uridine kinase  ATPUridine | ATP + Uridine → ADP + H+ + UMP | cytosol | 2.7.1.48 | - | -
Cytidylate kinase (CMP) | ATP + CMP ⇌ ADP + CDP | cytosol | 2.7.4.25 | cmk [WP_019512129_1] | -
Nucleoside-diphosphate kinase (ATP:CDP) | ATP + CDP ⇌ ADP + CTP | cytosol | 2.7.4.6 | ndk [WP_023986044_1] | -
Nucleoside-triphosphatase (CTP) | CTP + H2O → CDP + H+ + Phosphate | cytosol | 3.6.1.5 | rsgA [WP_023985441_1] | -
Ribonucleoside-diphosphate reductase (CDP) | CDP + Reduced thioredoxin → DCDP + H2O + Oxidized thioredoxin | cytosol | 1.17.4.1 | trxA [WP_019511965_1] or trxA [WP_019513133_1] or (nrdE [WP_031601417_1] and nrdF [WP_031601419_1]) | -
Cytidylate kinase (dCMP) | ATP + DCMP ⇌ ADP + DCDP | cytosol | 2.7.4.25 | cmk [WP_019512129_1] | -
Nucleoside-diphosphate kinase (ATP:dCDP) | ATP + DCDP ⇌ ADP + DCTP | cytosol | 2.7.4.6 | ndk [WP_023986044_1] | -
DCTP deaminase | DCTP + H+ + H2O → DUTP + Ammonium | cytosol | 3.5.4.13 | dcd [WP_019513451_1] | -
DUTP diphosphatase | DUTP + H2O → DUMP + H+ + Diphosphate | cytosol | 3.6.1.23 | dut [WP_019512971_1] or MyAD_RS12235 [WP_023985677_1] | -
5'-nucleotidase (dUMP) | DUMP + H2O → Deoxyuridine + Phosphate | cytosol | 3.1.3.89 | MyAD_RS05705 [WP_019513883_1] | -
Deoxyuridine kinase (ATP:Deoxyuridine) | ATP + Deoxyuridine → ADP + DUMP + H+ | cytosol | 2.7.1.21 | - | -
Thymidylate synthase | DUMP + 5,10-Methylenetetrahydrofolate → 7,8-Dihydrofolate + DTMP | cytosol | 2.1.1.45 | MyAD_RS15690 [WP_019509946_1] or WP_019513050.1 | -
DTMP kinase | ATP + DTMP ⇌ ADP + DTDP | cytosol | 2.7.4.9 | MyAD_RS08345 [WP_019514702_1] | -
Nucleoside-diphosphate kinase (ATP:dTDP) | ATP + DTDP ⇌ ADP + DTTP | cytosol | 2.7.4.6 | ndk [WP_023986044_1] | -
Nucleoside triphosphate pyrophosphorylase (dttp) | DTTP + H2O → DTMP + H+ + Diphosphate | cytosol | 3.6.1.19 | MyAD_RS21645 [WP_019511905_1] or MyAD_RS12235 [WP_023985677_1] | -
5'-nucleotidase (dTMP) | DTMP + H2O → Phosphate + Thymidine | cytosol | 3.1.3.89 | MyAD_RS05705 [WP_019513883_1] | -
Nucleoside-diphosphate kinase (ATP:dUDP) | ATP + DUDP ⇌ ADP + DUTP | cytosol | 2.7.4.6 | ndk [WP_023986044_1] | -
Nucleoside triphosphate pyrophosphorylase (dctp) | DCTP + H2O → DCMP + H+ + Diphosphate | cytosol | 3.6.1.65 | MyAD_RS21645 [WP_019511905_1] or mutT1 [WP_019513554_1] or MyAD_RS12235 [WP_023985677_1] or MyAD_RS20595 [WP_023986138_1] | -
Nucleoside triphosphate pyrophosphorylase (ctp) | CTP + H2O → CMP + H+ + Diphosphate | cytosol | 3.6.1.8 | MyAD_RS21645 [WP_019511905_1] or mutT1 [WP_019513554_1] or MyAD_RS20595 [WP_023986138_1] | -
Ribonucleoside triphosphate reductase  CTP | CTP + Reduced thioredoxin → DCTP + H2O + Oxidized thioredoxin | cytosol | 1.17.4.2 | trxA [WP_019513133_1] | -
Deoxyadenosine deaminase | Deoxyadenosine + H+ + H2O → Deoxyinosine + Ammonium | cytosol | 3.5.4.4 | - | -
Diguanylate cyclase | 2 GTP → 2 Diphosphate + Cyclic diguanosine monophosphate | cytosol | - | MyAD_RS21870 [WP_019510437_1] or MyAD_RS22835 [WP_019511168_1] or MyAD_RS08890 [WP_019511249_1] or MyAD_RS12140 [WP_019512681_1] or MyAD_RS17355 [WP_019513250_1] or WP_019513775.1 or MyAD_RS05975 [WP_019513936_1] or MyAD_RS09870 [WP_019514525_1] or MyAD_RS11965 [WP_031601453_1] or WP_031601594.1 or WP_081650076.1 | -
GTP diphosphohydrolase | GTP + 2 H2O → GMP + 2 H+ + 2 Phosphate | cytosol | 3.6.1.5 | MyAD_RS12325 [WP_081649931_1] | -
Guanylate kinase (GMP:ATP) | ATP + GMP ⇌ ADP + GDP | cytosol | 2.7.4.8 | gmk [WP_019514087_1] | -
GTP amine hydrolysis (spontaneous) | GTP + H+ + H2O → Ammonium + XTP | cytosol | - | none (spontaneous) | -
Nucleoside triphosphate pyrophosphorylase (xtp) | H2O + XTP → H+ + Diphosphate + Xanthosine 5'-phosphate | cytosol | 3.6.1.66 | rdgB [WP_023986086_1] | -
Linear diguanylate phosphodiesterase | H2O + 5-Phosphoguanylyl(3->5)guanosine → 2 GMP + H+ | cytosol | - | - | -
Nucleoside-diphosphate kinase (ATP:GDP) | ATP + GDP ⇌ ADP + GTP | cytosol | 2.7.4.6 | ndk [WP_023986044_1] | -
Nucleoside-diphosphate kinase (ATP:UDP) | ATP + UDP ⇌ ADP + UTP | cytosol | 2.7.4.6 | ndk [WP_023986044_1] | -
Nucleoside triphosphate pyrophosphorylase (utp) | H2O + UTP → H+ + Diphosphate + UMP | cytosol | 3.6.1.8 | MyAD_RS21645 [WP_019511905_1] | -
Ribonucleoside triphosphate reductase  UTP | Reduced thioredoxin + UTP → DUTP + H2O + Oxidized thioredoxin | cytosol | 1.17.4.2 | trxA [WP_019513133_1] | -
Nicotinate-nucleotide adenylyltransferase | ATP + H+ + Nicotinate D-ribonucleotide ⇌ Deamino-NAD+ + Diphosphate | cytosol | 2.7.7.18 | WP_081649899.1 | -
Nucleoside-triphosphatase (GTP) | GTP + H2O → GDP + H+ + Phosphate | cytosol | 3.6.5.6 | rsgA [WP_023985441_1] | -
Nucleoside triphosphate pyrophosphorylase (gtp) | GTP + H2O → GMP + H+ + Diphosphate | cytosol | 3.6.1.8 | MyAD_RS21645 [WP_019511905_1] | -
Nucleoside triphosphate pyrophosphorylase (atp) | ATP + H2O → AMP + H+ + Diphosphate | cytosol | 3.6.1.8 | MyAD_RS21645 [WP_019511905_1] | -
Nucleoside triphosphate tripolyhydrolase | GTP + H2O → Guanosine + Inorganic triphosphate | cytosol | - | MyAD_RS18285 [WP_023986019_1] | -
Ribonucleoside-diphosphate reductase (ADP) | ADP + Reduced thioredoxin → DADP + H2O + Oxidized thioredoxin | cytosol | 1.17.4.1 | trxA [WP_019511965_1] or trxA [WP_019513133_1] | -
Deoxyadenylate kinase | ATP + DAMP ⇌ ADP + DADP | cytosol | 2.7.4.3 | WP_081649961.1 | -
Nucleoside-diphosphate kinase (ATP:dADP) | ATP + DADP ⇌ ADP + DATP | cytosol | 2.7.4.6 | ndk [WP_023986044_1] | -
Nucleoside triphosphate pyrophosphorylase (datp) | DATP + H2O → DAMP + H+ + Diphosphate | cytosol | 3.6.1.19 | MyAD_RS21645 [WP_019511905_1] | -
Ribonucleoside-diphosphate reductase (GDP) | GDP + Reduced thioredoxin → DGDP + H2O + Oxidized thioredoxin | cytosol | 1.17.4.1 | trxA [WP_019511965_1] or trxA [WP_019513133_1] or (nrdE [WP_031601417_1] and nrdF [WP_031601419_1]) | -
Deoxyguanylate kinase (dGMP:ATP) | ATP + DGMP ⇌ ADP + DGDP | cytosol | 2.7.4.8 | gmk [WP_019514087_1] | -
Nucleoside-diphosphate kinase (ATP:dGDP) | ATP + DGDP ⇌ ADP + DGTP | cytosol | 2.7.4.6 | ndk [WP_023986044_1] | -
Nucleoside triphosphate pyrophosphorylase (dgtp) | DGTP + H2O → DGMP + H+ + Diphosphate | cytosol | 3.6.1.19 | MyAD_RS21645 [WP_019511905_1] | -
Nucleoside triphosphate tripolyhydrolase | DGTP + H2O → Deoxyguanosine + Inorganic triphosphate | cytosol | 3.1.5.1 | MyAD_RS18285 [WP_023986019_1] | -
Ribonucleoside-diphosphate reductase (UDP) | Reduced thioredoxin + UDP → DUDP + H2O + Oxidized thioredoxin | cytosol | 1.17.4.1 | trxA [WP_019511965_1] or trxA [WP_019513133_1] | -
Ribonucleoside triphosphate reductase  ATP | ATP + Reduced thioredoxin → DATP + H2O + Oxidized thioredoxin | cytosol | 1.17.4.2 | trxA [WP_019513133_1] | -
Ribonucleoside-triphosphate reductase (ATP) (flavodoxin) | ATP + Flavodoxin (reduced) - obsolete → DATP + H2O + Flavodoxin (oxidized) - obsolete | cytosol | - | - | -
Ribonucleoside triphosphate reductase  GTP | GTP + Reduced thioredoxin → DGTP + H2O + Oxidized thioredoxin | cytosol | 1.17.4.2 | trxA [WP_019513133_1] | -

Genes: MyAD_RS07825, MyAD_RS09680, MyAD_RS06800, MyAD_RS20115, MyAD_RS21220, WP_019511482.1, MyAD_RS19725, WP_081649927.1, MyAD_RS17620, MyAD_RS12320, MyAD_RS12215, lysS, lysX, MyAD_RS00135, WP_045546681.1, MyAD_RS07815, cmk, WP_081649961.1, dcd, gmk, MyAD_RS21870, MyAD_RS22835, MyAD_RS08890, MyAD_RS12140, MyAD_RS17355, WP_019513775.1, MyAD_RS05975, MyAD_RS09870, MyAD_RS11965, WP_031601594.1, WP_081650076.1, MyAD_RS08345, dut, MyAD_RS12235, MyAD_RS12325, MyAD_RS15305, MyAD_RS24110, MyAD_RS23480, MyAD_RS10125, hpt, WP_019510180.1, ndk, WP_081649899.1, MyAD_RS05705, rsgA, MyAD_RS21645, rdgB, mutT1, MyAD_RS20595, MyAD_RS18285, MyAD_RS14410, MyAD_RS07875, trxA, nrdE, nrdF, MyAD_RS07820, MyAD_RS15690, WP_019513050.1, pyrH, upp, WP_019514080.1, MyAD_RS09505